Polyketide sugar unit biosynthesis - Thioalkalivibrio sulfidiphilus
KEGG pathway tgr00523
Organism: Thioalkalivibrio sulfidiphilus (Prokaryotes > Bacteria > other Gammaproteobacteria > Thioalkalivibrio)
Derived from the reference map by orthology, which does not show that the pathway is active here.
Class: Metabolism > Metabolism of terpenoids and polyketides

dTDP-L-Rha biosynthesis, Glc-1P => dTDP-L-Rha (module M00793, complete in this genome)
1) D-Glucose 1-phosphate => dTDP-glucose. dTTP + D-Glucose 1-phosphate <=> Diphosphate + dTDP-glucose (R02328, EC 2.7.7.24). Catalysed by glucose-1-phosphate thymidylyltransferase: Tgr7_2342.
2) dTDP-glucose => dTDP-4-oxo-6-deoxy-D-glucose. dTDP-glucose <=> dTDP-4-oxo-6-deoxy-D-glucose + H2O (R06513, EC 4.2.1.46). Catalysed by dTDP-glucose 4,6-dehydratase: Tgr7_2106.
3) dTDP-4-oxo-6-deoxy-D-glucose <=> dTDP-4-dehydro-beta-L-rhamnose (R06514, EC 5.1.3.13). Catalysed by dTDP-4-dehydrorhamnose 3,5-epimerase: Tgr7_1309, Tgr7_2343.
4) dTDP-4-dehydro-beta-L-rhamnose => dTDP-L-rhamnose. dTDP-L-rhamnose + NADP+ <=> dTDP-4-dehydro-beta-L-rhamnose + NADPH + H+ (R02777, EC 1.1.1.133). Catalysed by dTDP-4-dehydrorhamnose reductase: Tgr7_2344.

Modules complete in this genome
dTDP-L-Rha biosynthesis, Glc-1P => dTDP-L-Rha (M00793)
